One subsystem of EMBL GEMs Thermus arciformis CGMCC 1 6992, a genome-scale metabolic model of Thermus arciformis CGMCC 1 6992: 20 reactions.
The model file names no subsystems; reactions are grouped by the subsystem or pathway that their identifiers have in BiGG, VMH, KEGG or MetaCyc, so a group may be only a fragment of its pathway.

1. D-alanyl-D-alanine (DalaDala) transport via diffusion (extracellular to periplasm)
   D-Alanyl-D-alanine [extracellular space] ⇌ D-Alanyl-D-alanine [periplasm]

2. L-aspartate transport via diffusion (extracellular to periplasm)
   L-Aspartate [extracellular space] ⇌ L-Aspartate [periplasm]

3. Calcium (Ca+2) transport via diffusion (extracellular to periplasm), EC 3.6.3.8
   Calcium [extracellular space] ⇌ Calcium [periplasm]

4. D-Alanine transport via diffusion (extracellular to periplasm)
   D-Alanine [extracellular space] ⇌ D-Alanine [periplasm]

5. Decanoate transport via diffusion (extracellular to periplasm)
   Decanoate (n-C10:0) [extracellular space] ⇌ Decanoate (n-C10:0) [periplasm]

6. Formamide transport via diffusion extracellular to periplasm
   Formamide [extracellular space] ⇌ Formamide [periplasm]

7. D-gluconate transport via diffusion (extracellular to periplasm)
   D-Gluconate [extracellular space] ⇌ D-Gluconate [periplasm]

8. Glucose transport via diffusion (extracellular to periplasm)
   D-Glucose [extracellular space] ⇌ D-Glucose [periplasm]

9. L-glutamate transport via diffusion (extracellular to periplasm)
   L-Glutamate [extracellular space] ⇌ L-Glutamate [periplasm]

10. Glycolate transport via diffusion (extracellular to periplasm)
   Glycolate [extracellular space] ⇌ Glycolate [periplasm]

11. H2O transport via diffusion (extracellular to periplasm)
   H2O [extracellular space] ⇌ H2O [periplasm]
   Genes: none (spontaneous)

12. Mercury (Hg+2) transport via diffusion (extracellular to periplasm)
   Hg2+ [extracellular space] ⇌ Hg2+ [periplasm]

13. Hexanoate transport via diffusion (extracellular to periplasm)
   Hexanoate (n-C6:0) [extracellular space] ⇌ Hexanoate (n-C6:0) [periplasm]

14. L-isoleucine transport via diffusion (extracellular to periplasm)
   L-Isoleucine [extracellular space] ⇌ L-Isoleucine [periplasm]

15. L-leucine transport via diffusion (extracellular to periplasm)
   L-Leucine [extracellular space] ⇌ L-Leucine [periplasm]

16. Magnesium (Mg+2) transport via diffusion (extracellular to periplasm)
   Magnesium [extracellular space] ⇌ Magnesium [periplasm]

17. Ammonia transport via diffusion (extracellular to periplasm)
   Ammonium [extracellular space] ⇌ Ammonium [periplasm]
   Genes: none (spontaneous)

18. Nitrate transport via diffusion (extracellular to periplasm)
   Nitrate [extracellular space] ⇌ Nitrate [periplasm]

19. Octanoate transport via diffusion (extracellular to periplasm)
   Octanoate (n-C8:0) [extracellular space] ⇌ Octanoate (n-C8:0) [periplasm]

20. L-proline transport via diffusion (extracellular to periplasm)
   L-Proline [extracellular space] ⇌ L-Proline [periplasm]

Subsystem: Transport, Outer Membrane Porin